Pathway: Vitamin B6 metabolism - Bacillus haimaensis
KEGG pathway bham00750
Organism: Bacillus haimaensis (Prokaryotes > Bacteria > Bacilli > Bacillus)
The steps and any description are KEGG's general ones. This genome's genes are matched to them by orthology.
Only part of this genome's gene assignments is listed here.
Class: Metabolism > Metabolism of cofactors and vitamins

Reactions:
  2-Oxo-3-hydroxy-4-phosphobutanoate <=> O-Phospho-4-hydroxy-L-threonine. O-Phospho-4-hydroxy-L-threonine + 2-Oxoglutarate <=> 2-Oxo-3-hydroxy-4-phosphobutanoate + L-Glutamate (R05085, EC 2.6.1.52). Catalysed by phosphoserine aminotransferase: serC (ABN702_13900).
  D-Ribose 5-phosphate + D-Glyceraldehyde 3-phosphate + L-Glutamine => Pyridoxal phosphate. D-Ribose 5-phosphate + D-Glyceraldehyde 3-phosphate + L-Glutamine <=> Pyridoxal phosphate + L-Glutamate + 3 H2O + Orthophosphate (R10089, EC 4.3.3.6). Catalysed by pyridoxal 5'-phosphate synthase pdxS subunit: pdxS (ABN702_20225); pyridoxal 5'-phosphate synthase pdxT subunit: pdxT (ABN702_20220).
  O-Phospho-4-hydroxy-L-threonine => 4-Hydroxy-L-threonine. O-Phospho-4-hydroxy-L-threonine + H2O <=> 4-Hydroxy-L-threonine + Orthophosphate (R05086, EC 4.2.3.1). Catalysed by threonine synthase: thrC (ABN702_01420).

Modules complete in this genome:
  Pyridoxal phosphate biosynthesis, R5P + glyceraldehyde-3P + glutamine => pyridoxal-P (M00916)
